# Redox homeostasis > ascorbate-based redox regulation > ascorbate metabolism > L-gulose and D-gluconorate biosynthesis pathways > L-gulono-1,4-lactone oxidase (GULLO)

Organism: Spirodela polyrhiza
Source: MapMan bin assignment (MapMan store resource 545)

Genes assigned to this bin (11):
spipo0g0170000, spipo20g0010700, spipo20g0010800, spipo26g0001700, spipo2g0113500, spipo9g0025800, spipo9g0026000, spipo9g0026100, spipo9g0026200, spipo9g0026300, spipo9g0028300

Identifier: 10.5.8.2.1
Parent bin: Redox homeostasis > ascorbate-based redox regulation > ascorbate metabolism > L-gulose and D-gluconorate biosynthesis pathways
